Organism: Anaerobacillus arseniciselenatis. Proteins placed by automatic annotation (unreviewed entries).

Member: glycerol-3-phosphate dehydrogenase [NAD(P)(+)] (EC 1.1.1.94); glycerol-3-phosphate dehydrogenase (NAD(+)) (EC 1.1.1.8). Genes: gpsA (BKP35_02415, A0A1S2LWY6)
  sn-glycerol 3-phosphate + NAD(+) = dihydroxyacetone phosphate + NADH + H(+) [RHEA:11092]
  sn-glycerol 3-phosphate + NADP(+) = dihydroxyacetone phosphate + NADPH + H(+) [RHEA:11096]
Member: heptaprenylglyceryl phosphate synthase (EC 2.5.1.n9). Genes: pcrB (BKP35_08125, A0A1S2LPV1)
  sn-glycerol 1-phosphate + all-trans-heptaprenyl diphosphate = 3-heptaprenyl-sn-glycero-1-phosphate + diphosphate [RHEA:33495]

Pathway: glycerophospholipid metabolism (membrane lipid metabolism) in Anaerobacillus arseniciselenatis.
